# Selenocompound metabolism - Paracoccus ferrooxidans
KEGG pathway pfeo00450
Organism: Paracoccus ferrooxidans (Prokaryotes > Bacteria > Alphaproteobacteria > Paracoccus)
The steps and any description are KEGG's general ones. This genome's genes are matched to them by orthology.
Class: Metabolism > Metabolism of other amino acids

## Reactions
* L-Selenocysteine => L-Alanine + Hydrogen selenide. L-Selenocysteine + Reduced acceptor <=> Hydrogen selenide + L-Alanine + Acceptor (R03599, EC 4.4.1.16). Catalysed by cysteine desulfurase / selenocysteine lyase: E3U26_22560, E3U26_23335.
* Hydrogen selenide => Selenophosphoric acid. ATP + Hydrogen selenide + H2O <=> AMP + Selenophosphoric acid + Orthophosphate (R03595, EC 2.7.9.3). Catalysed by selenide, water dikinase: selD (E3U26_09230).
* L-Seryl-tRNA(Sec) + Selenophosphoric acid => L-Selenocysteinyl-tRNA(Sec). L-Seryl-tRNA(Sec) + Selenophosphoric acid <=> L-Selenocysteinyl-tRNA(Sec) + Orthophosphate (R08219, EC 2.9.1.1). Catalysed by L-seryl-tRNA(Ser) seleniumtransferase: selA (E3U26_23305).
* Selenate => Adenylyl selenate. ATP + Selenate <=> Diphosphate + Adenylyl selenate (R04929, EC 2.7.7.4). Catalysed by bifunctional enzyme CysN/CysC: cysN (E3U26_22930); sulfate adenylyltransferase subunit 2: cysD (E3U26_22925).
* L-Selenocystathionine => Selenohomocysteine. L-Selenocystathionine + H2O <=> Selenohomocysteine + Ammonia + Pyruvate (R04941, EC 4.4.1.13). Catalysed by cysteine-S-conjugate beta-lyase: E3U26_10860.
* Selenohomocysteine => L-Selenomethionine. Selenohomocysteine + 5-Methyltetrahydropteroyltri-L-glutamate <=> L-Selenomethionine + Tetrahydropteroyltri-L-glutamate (R09365, EC 2.1.1.13, 2.1.1.14). Catalysed by 5-methyltetrahydrofolate--homocysteine methyltransferase: metH (E3U26_12205), bmt (E3U26_21605); 5-methyltetrahydropteroyltriglutamate--homocysteine methyltransferase: E3U26_23310.
* L-Selenomethionine => Selenomethionyl-tRNA(Met). ATP + L-Selenomethionine + tRNA(Met) <=> AMP + Diphosphate + Selenomethionyl-tRNA(Met) (R04773, EC 6.1.1.10). Catalysed by methionyl-tRNA synthetase: E3U26_04565.
* Selenite => Hydrogen selenide. Hydrogen selenide + 3 NADP+ + 3 H2O <=> Selenite + 3 NADPH + 5 H+ (R03596, EC 1.8.1.9). Catalysed by thioredoxin reductase (NADPH): trxB (E3U26_11145), E3U26_23265, trxB (E3U26_23300).
* Methylselenic acid => Methaneselenol. 2 NADPH + 2 H+ + Methylselenic acid <=> 2 NADP+ + 2 H2O + Methaneselenol (R09372, EC 1.8.1.9). Catalysed by thioredoxin reductase (NADPH): trxB, E3U26_23265.
